Riboflavin biosynthesis in Actinomadura litoris

Class: Cofactor biosynthesis. Proteins placed by automatic annotation (unreviewed entries).

Sub-pathway: 2-hydroxy-3-oxobutyl phosphate from D-ribulose 5-phosphate
Step 1 of 1: 3,4-dihydroxy-2-butanone-4-phosphate synthase (EC 4.1.99.12); GTP cyclohydrolase II (EC 3.5.4.25). Genes: ribBA (GNZ18_35185, A0A7K1LBJ7)
  D-ribulose 5-phosphate = (2S)-2-hydroxy-3-oxobutyl phosphate + formate + H(+) [RHEA:18457]
  GTP + 4 H2O = 2,5-diamino-6-hydroxy-4-(5-phosphoribosylamino)-pyrimidine + formate + 2 phosphate + 3 H(+) [RHEA:23704]

Sub-pathway: 5-amino-6-(D-ribitylamino)uracil from GTP
Step 1 of 4: GTP cyclohydrolase II (EC 3.5.4.25). Genes: ribA (GNZ18_06020, A0A7K1KVK6)
  GTP + 4 H2O = 2,5-diamino-6-hydroxy-4-(5-phosphoribosylamino)-pyrimidine + formate + 2 phosphate + 3 H(+) [RHEA:23704]

Sub-pathway: riboflavin from 2-hydroxy-3-oxobutyl phosphate and 5-amino-6-(D-ribitylamino)uracil
Step 1 of 2: 6,7-dimethyl-8-ribityllumazine synthase (EC 2.5.1.78). Genes: ribH (GNZ18_35180, A0A7K1LBJ1)
  (2S)-2-hydroxy-3-oxobutyl phosphate + 5-amino-6-(D-ribitylamino)uracil = 6,7-dimethyl-8-(1-D-ribityl)lumazine + phosphate + 2 H2O + H(+) [RHEA:26152]
